Organism: Ameyamaea chiangmaiensis. Proteins placed by automatic annotation (unreviewed entries).

Sub-pathway: GMP from XMP (L-Gln route)
Step 1 of 1: GMP synthase (glutamine-hydrolyzing) (EC 6.3.5.2). Genes: guaA (HUK82_03075, A0A850P6I9)
  XMP + L-glutamine + ATP + H2O = GMP + L-glutamate + AMP + diphosphate + 2 H(+) [RHEA:11680]

Pathway: GMP biosynthesis (purine metabolism) in Ameyamaea chiangmaiensis.
